Organism: Arabidopsis thaliana
Source: MapMan bin assignment (Mercator4 X4, Ensembl Plants 39)

Genes assigned to this bin (1):
- DHDPS1 (dihydrodipicolinate synthase 1)

MapMan bin: Amino acid metabolism > biosynthesis > aspartate family > aspartate-derived amino acids > lysine > hydroxy-tetrahydrodihydrodipicolinate synthase
Identifier: 4.1.2.2.3.1
Parent bin: Amino acid metabolism > biosynthesis > aspartate family > aspartate-derived amino acids > lysine
